# Lipid metabolism > glycerolipid biosynthesis > phosphatidylethanolamine > mitochondrial phosphatidylserine decarboxylation pathway > phosphatidylserine-transfer-dependent route

Organism: Eragrostis curvula
Source: MapMan bin assignment (PLAZA 5.0)

Lipid metabolism > glycerolipid biosynthesis > phosphatidylethanolamine > mitochondrial phosphatidylserine decarboxylation pathway > phosphatidylserine-transfer-dependent route > UPS2-Mdm35 phospholipid transfer complex (4):
EJB05_19786, EJB05_42748, EJB05_42788, EJB05_50599

Identifier: 5.2.4.3.1
Parent bin: Lipid metabolism > glycerolipid biosynthesis > phosphatidylethanolamine > mitochondrial phosphatidylserine decarboxylation pathway
Child terms with annotated genes: Lipid metabolism > glycerolipid biosynthesis > phosphatidylethanolamine > mitochondrial phosphatidylserine decarboxylation pathway > phosphatidylserine-transfer-dependent route > UPS2-Mdm35 phospholipid transfer complex (4)
